2697499.4 (emmamglass/ProbioticsAndWomensHealth): Caprolactam degradation
Organism: Dietzia massiliensis
6 reactions and 10 genes.
The model file names no subsystems; reactions are grouped by the subsystem or pathway that their identifiers have in BiGG, VMH, KEGG or MetaCyc, so a group may be only a fragment of its pathway.
Gene identifiers with a prefix, such as avi:Avi_7628, appear to be sequence matches in KEGG and can belong to other species.

1. N-cyclohexylformamide hydro-lyase (rxn04023_c), EC 4.2.1.103
   N-Cyclohexylformamide + H+ <-> Cyclohexyl isocyanide + H2O  (cytosol)
   Genes: avi:Avi_7628

2. Cyclohexanone,Nadph:Oxygen Oxidoreductase (6-Hydroxylating 1,2-Lactonizing) (rxn01598_c), EC 1.14.13.22
   Cyclohexanone + NADPH + O2 + H+ -> 2-Oxepanone + H2O + NADP  (cytosol)
   Genes: mne:D174_16985 or mcht:MCHIJ_09730 or aci:ACIAD2339

3. epsilon-Caprolactone lactonohydrolase (rxn02663_c), EC 3.1.1.-, 3.1.1.17
   H2O + 2-Oxepanone -> 6-Hydroxyhexanoate + H+  (cytosol)
   Genes: dit:C3V38_01035 or lmoi:VV02_08280 or dlu:A6035_03335 or salj:SMD11_0990

4. rxn04472 (rxn04472_c), EC 1.14.13.22
   2-Hydroxycyclohexan-1-one + NADPH + O2 + H+ -> 1-Oxa-2-oxo-3-hydroxycycloheptane + H2O + NADP  (cytosol)
   Genes: mne:D174_16985 or mcht:MCHIJ_09730 or aci:ACIAD2339

5. dicarboxylate acyl-coa dehydrogenase (c6:0) (rxn04752_c), EC 1.3.99.-
   FADH2 + 5-Carboxy-2-pentenoyl-CoA -> Adipyl-CoA + FAD  (cytosol)
   Genes: dit:C3V38_00355

6. rxn04754 (rxn04754_c), EC 1.14.15.-
   Cyclohexane + NADH + O2 + H+ -> Hexalin + H2O + NAD  (cytosol)
   Genes: dit:C3V38_06555

Genes: avi:Avi_7628, mne:D174_16985, mcht:MCHIJ_09730, aci:ACIAD2339, dit:C3V38_01035, lmoi:VV02_08280, dlu:A6035_03335, salj:SMD11_0990, dit:C3V38_00355, dit:C3V38_06555